One subsystem of Gut microbiome atlas model msp_0647, a genome-scale metabolic model of Clostridia bacterium UC5.1-2E3 (metagenomic species pangenome msp_0647): 8 reactions.
The model file names no subsystems; reactions are grouped by the subsystem or pathway that their identifiers have in BiGG, VMH, KEGG or MetaCyc, so a group may be only a fragment of its pathway.

reaction | equation | compartment | EC | gene rule | PMID
2-Acetolactate pyruvate-lyase (carboxylating) | 2 Pyruvate + H+ → CO2 + ALCTT | cytosol | 2.2.1.6, 4.1.3.18 | - | -
2,3-Dihydroxy-3-methylbutanoate:NADP+ oxidoreductase (isomerizing) | NADPH + H+ + ALCTT → NADP + 2,3-Dihydroxy-isovalerate | cytosol | 1.1.1.86 | - | -
2,3-Dihydroxy-3-methylbutanoate hydro-lyase | 2,3-Dihydroxy-isovalerate → H2O + 3-Methyl-2-oxobutanoate | cytosol | 4.2.1.9 | - | -
(R)-Pantoate:NADP+ 2-oxidoreductase | NADPH + H+ + 2-Dehydropantoate → NADP + Pantoate | cytosol | 1.1.1.169 | - | -
N-[(R)-4'-Phosphopantothenoyl]-L-cysteine carboxy-lyase | H+ + (R)-4'-Phosphopantothenoyl-L-cysteine → CO2 + Phosphopantetheine | cytosol | 4.1.1.36 | - | -
ATP:pantetheine-4'-phosphate adenylyltransferase | ATP + Phosphopantetheine ⇌ PPi + Dephospho-CoA | cytosol | 2.7.7.3 | - | -
ATP:dephospho-CoA 3'-phosphotransferase | ATP + Dephospho-CoA → ADP + CoA | cytosol | 2.7.1.24 | - | -
ATP:pantothenate 4'-phosphotransferase | ATP + PAN → ADP + 4-phosphopantothenate | cytosol | 2.7.1.33 | - | -

Subsystem: Pantothenate and CoA biosynthesis